Pathway: Aminobenzoate degradation - Aeromonas rivipollensis
KEGG pathway arv00627
Organism: Aeromonas rivipollensis (Prokaryotes > Bacteria > other Gammaproteobacteria > Aeromonas)
Derived from the reference map by orthology, which does not show that the pathway is active here.
Class: Metabolism > Xenobiotics biodegradation and metabolism

## Reactions
Benzoyl phosphate => Benzoate. Benzoyl phosphate + H2O <=> Benzoate + Orthophosphate (R01421, EC 3.6.1.7). Catalysed by acylphosphatase: C7N77_14340.
Phenol => 4-Hydroxybenzoate. 4-Hydroxybenzoate <=> Phenol + CO2 (R01238, EC 4.1.1.61). Catalysed by flavin prenyltransferase: C7N77_07740.
